A KEGG organism pathway
Organism: Leuconostoc koreense (Prokaryotes > Bacteria > Bacilli > Leuconostoc)
The steps and any description are KEGG's general ones. This genome's genes are matched to them by orthology.
Only part of this genome's gene assignments is listed here.

Reactions
NADPH + Glutathione disulfide => NADP+ + Glutathione. 2 Glutathione + NADP+ <=> Glutathione disulfide + NADPH + H+ (R00115, EC 1.8.1.7). Catalysed by glutathione reductase (NADPH): FGL74_00005.
Cys-Gly => Glycine + L-Cysteine. Cys-Gly + H2O <=> L-Cysteine + Glycine (R00899, EC 3.4.11.2). Catalysed by aminopeptidase N: FGL74_07020.
R-S-Cysteinylglycine => S-Substituted L-cysteine + Glycine. R-S-Cysteinylglycine + H2O <=> S-Substituted L-cysteine + Glycine (R04951, EC 3.4.11.2). Catalysed by aminopeptidase N: FGL74_07020.
NADP+ => NADPH. 6-Phospho-D-gluconate + NADP+ <=> D-Ribulose 5-phosphate + CO2 + NADPH + H+ (R01528, EC 1.1.1.44). Catalysed by 6-phosphogluconate dehydrogenase: gnd (FGL74_07260), gndA (FGL74_08815).

Name of this pathway: Glutathione metabolism - Leuconostoc koreense
KEGG pathway lkn00480
Class: Metabolism > Metabolism of other amino acids
